Path2Models BMID000000141373: Aminoacyl-tRNA biosynthesis
Organism: Encephalitozoon cuniculi (strain GB-M1)
21 reactions and 21 genes.
The model assigns no subsystems; reactions are grouped by the KEGG pathway of their KEGG reaction, so a group may be only a fragment of its pathway. Arrows are two-way because the pipeline did not curate directions.

reaction | equation | compartment | EC | gene rule | PMID
L-glutamate:tRNA(Glu) ligase (AMP-forming) | ATP + L-glutamate + tRNA(Glu) <-> diphosphate(3-) + AMP + L-glutamyl-tRNA(Glu) | intracellular | 6.1.1.17, 6.1.1.24 | ECU02_1210 | -
L-Isoleucine:tRNA(Ile) ligase (AMP-forming) | H(+) + diphosphate(3-) + AMP + L-isoleucyl-tRNA(Ile) <-> L-isoleucine zwitterion + ATP + tRNA(Ile) | intracellular | 6.1.1.5 | ECU11_1100 | -
L-Asparagine:tRNA(Asn) ligase (AMP-forming) | H(+) + diphosphate(3-) + AMP + Asn-tRNA(Asn) <-> L-asparagine zwitterion + ATP + tRNA(Asn) | intracellular | 6.1.1.22 | ECU09_1680 | -
L-Histidine:tRNA(His) ligase (AMP-forming) | H(+) + diphosphate(3-) + AMP + L-histidyl-tRNA(His) <-> L-histidine zwitterion + ATP + tRNA(His) | intracellular | 6.1.1.21 | ECU06_0620 | -
L-Phenylalanine:tRNA(Ala) ligase (AMP-forming) | H(+) + diphosphate(3-) + AMP + L-phenylalanyl-tRNA(Phe) <-> ATP + tRNA(Phe) + L-phenylalanine | intracellular | 6.1.1.20 | ECU04_0900 or ECU07_1660 | -
L-Arginine:tRNA(Arg) ligase (AMP-forming) | 2 H(+) + diphosphate(3-) + AMP + Arg-tRNA(Arg) <-> ATP + L-argininium(1+) + tRNA(Arg) | intracellular | 6.1.1.19 | ECU08_0550 | -
L-Glutamine:tRNA(Gln) ligase (AMP-forming) | H(+) + diphosphate(3-) + AMP + Gln-tRNA(Gln) <-> ATP + L-glutamine zwitterion + tRNA(Gln) | intracellular | 6.1.1.18 | ECU10_1460 | -
L-Cysteine:tRNA(Cys) ligase (AMP-forming) | H(+) + ATP + L-cysteine zwitterion + tRNA(Cys) <-> diphosphate(3-) + AMP + L-cysteinyl-tRNA(Cys) | intracellular | 6.1.1.16 | ECU08_0490 | -
glycine:tRNA(Gly) ligase (AMP-forming) | H(+) + diphosphate(3-) + AMP + glycyl-tRNA(Gly) <-> glycine + ATP + tRNA(Gly) | intracellular | 6.1.1.14 | ECU10_1790 | -
L-Aspartate:tRNA(Asp) ligase (AMP-forming) | ATP + L-aspartate(1-) + tRNA(Asp) <-> diphosphate(3-) + AMP + L-aspartyl-tRNA(Asn) | intracellular | 6.1.1.12, 6.1.1.23 | ECU06_0790 | -
L-Serine:tRNA(Ser) ligase (AMP-forming) | H(+) + diphosphate(3-) + AMP + L-seryl-tRNA(Ser) <-> ATP + L-serine + tRNA(Ser) | intracellular | 6.1.1.11 | ECU04_0750 | -
L-serine:tRNASec ligase (AMP-forming) | H(+) + ATP + L-serine + tRNA(Sec) <-> diphosphate(3-) + AMP + L-seryl-tRNA(Sec) | intracellular | 6.1.1.11 | ECU04_0750 | -
L-Methionine:tRNAMet ligase (AMP-forming) | H(+) + diphosphate(3-) + AMP + Met-tRNA(Met) <-> ATP + L-methionine zwitterion + tRNA(Met) | intracellular | 6.1.1.10 | ECU11_0890 | -
L-Valine:tRNAVal ligase (AMP-forming) | H(+) + diphosphate(3-) + AMP + L-valyl-tRNA(Val) <-> L-valine zwitterion + ATP + tRNA(Val) | intracellular | 6.1.1.9 | ECU04_1140 | -
L-Alanine:tRNA(Ala) ligase (AMP-forming) | H(+) + diphosphate(3-) + AMP + Ala-tRNA(Ala) <-> ATP + L-alanine zwitterion + tRNA(Ala) | intracellular | 6.1.1.7 | ECU02_1490 | -
L-Lysine:tRNALys ligase (AMP-forming) | H(+) + ATP + L-lysinium(1+) + MNXM95609 <-> diphosphate(3-) + AMP + L-lysyl-tRNA(Lys) | intracellular | 6.1.1.6 | ECU04_0580 | -
L-Leucine:tRNA(Leu) ligase (AMP-forming) | H(+) + diphosphate(3-) + AMP + Leu-tRNA(Leu) <-> L-leucine zwitterion + ATP + tRNA(Leu) | intracellular | 6.1.1.4 | ECU06_0280 | -
L-Threonine:tRNA(Thr) ligase (AMP-forming) | H(+) + diphosphate(3-) + AMP + L-threonyl-tRNA(Thr) <-> L-threonine zwitterion + ATP + tRNA(Thr) | intracellular | 6.1.1.3 | ECU07_1570 | -
L-Tryptophan -tRNA(Trp) ligase (AMP-forming) | H(+) + diphosphate(3-) + AMP + L-tryptophyl-tRNA(Trp) <-> ATP + tRNA(Trp) + L-tryptophan zwitterion | intracellular | 6.1.1.2 | ECU11_0530 | -
L-Tyrosine:tRNA(Tyr) ligase (AMP-forming) | H(+) + diphosphate(3-) + AMP + L-tyrosyl-tRNA(Tyr) <-> ATP + L-tyrosine zwitterion + tRNA(Tyr) | intracellular | 6.1.1.1 | ECU05_1120i | -
L-proline:tRNA(Pro) ligase (AMP-forming) | H(+) + diphosphate(3-) + AMP + L-prolyl-tRNA(Pro) <-> L-proline + ATP + tRNA(Pro) | intracellular | 6.1.1.15 | ECU02_1360 | -